# RNA processing > pre-mRNA splicing > intron-lariat-RNA degrading > intron-lariat-RNA degrading enzyme (DBR1)

Organism: Malus domestica
Source: MapMan bin assignment (PLAZA 5.0)

Genes assigned to this bin (3):
- MD08G1051300
- MD13G1228500
- MD15G1043800

Identifier: 16.2.8.1
Parent bin: RNA processing > pre-mRNA splicing > intron-lariat-RNA degrading
